Pyrimidine salvage in Spiribacter salinus M19-40

Genome GCF_000319575.2 (Gammaproteobacteria); 4 of 11 orthologous groups present.

- SsnA, Cytosine deaminase (COG0402; EC 3.5.4.1): SPISAL_RS03395 (WP_016353069.1, 437 aa), SPISAL_RS05765 (WP_016353537.1, 451 aa)
- PyrR, Uracil phosphoribosyltransferase (COG2065; EC 2.4.2.9): SPISAL_RS01630 (WP_016352732.1, 170 aa)
- Udk, Uridine kinase (COG0572; EC 2.7.1.48): SPISAL_RS08695 (WP_016353598.1, 337 aa)
- NrdA, Ribonucleotide reductase alpha subunit (COG0209; EC 1.17.4.1): SPISAL_RS06315 (WP_016353645.1, 718 aa)
Not found in this genome: Cdd (COG0295), Upp (COG0035), DeoA (COG0213), NrdB (COG0208), Tdk (COG1435), Udp (COG2820), URH1 (COG1957)
